Pathway: Glycosphingolipid biosynthesis - globo and isoglobo series - Nesoenas mayeri (pink pigeon)
KEGG pathway nmay00603
Organism: Nesoenas mayeri (pink pigeon)
Derived from the reference map by orthology, which does not show that the pathway is active here.
Only part of this genome's gene assignments is listed here.
Class: Metabolism > Glycan biosynthesis and metabolism

Reactions:
  Globotriaosylceramide => Lactosylceramide. H2O + Globotriaosylceramide <=> D-Galactose + Lactosylceramide (R05961, EC 3.2.1.22). Catalysed by alpha-galactosidase: GLA (308045386).
  (Gal)4 (GalNAc)1 (Glc)1 (GlcNAc)1 (Cer)1 => (Gal)4 (GalNAc)1 (Glc)1 (GlcNAc)1 (LFuc)1 (Cer)1. GDP-L-fucose + G00103 <=> GDP + G00104 (R05904, EC 2.4.1.152). Catalysed by 4-galactosyl-N-acetylglucosaminide 3-alpha-L-fucosyltransferase: FUT9 (308039427).
